DTTP biosynthesis in Asticcacaulis excentricus CB 48

Class: Pyrimidine metabolism. Proteins placed by automatic annotation (unreviewed entries).

Member: thymidylate synthase (EC 2.1.1.45). Genes: thyA (Astex_1732, E8RRF3)
  dUMP + (6R)-5,10-methylene-5,6,7,8-tetrahydrofolate = 7,8-dihydrofolate + dTMP [RHEA:12104]
